Organism: Plasticicumulans acidivorans. Proteins placed by automatic annotation (unreviewed entries).

Member: D-alanine--D-alanine ligase (EC 6.3.2.4). Genes: ddl (C7443_105265, A0A317MW25)
  2 D-alanine + ATP = D-alanyl-D-alanine + ADP + phosphate + H(+) [RHEA:11224]
Member: UDP-N-acetylmuramate dehydrogenase (EC 1.3.1.98). Genes: murB (C7443_102542, A0A317N039)
  UDP-N-acetyl-alpha-D-muramate + NADP(+) = UDP-N-acetyl-3-O-(1-carboxyvinyl)-alpha-D-glucosamine + NADPH + H(+) [RHEA:12248]
Member: glutamate racemase (EC 5.1.1.3). Genes: murI (C7443_1185, A0A317MQP3)
  L-glutamate = D-glutamate [RHEA:12813]
Member: UDP-N-acetylmuramoyl-L-alanine--D-glutamate ligase (EC 6.3.2.9). Genes: murD (C7443_105261, A0A317MV72)
  UDP-N-acetyl-alpha-D-muramoyl-L-alanine + D-glutamate + ATP = UDP-N-acetyl-alpha-D-muramoyl-L-alanyl-D-glutamate + ADP + phosphate + H(+) [RHEA:16429]
Member: UDP-N-acetylglucosamine 1-carboxyvinyltransferase (EC 2.5.1.7). Genes: murA (C7443_105241, A0A317MV57)
  phosphoenolpyruvate + UDP-N-acetyl-alpha-D-glucosamine = UDP-N-acetyl-3-O-(1-carboxyvinyl)-alpha-D-glucosamine + phosphate [RHEA:18681]
Member: UDP-N-acetylmuramate--L-alanine ligase (EC 6.3.2.8). Genes: murC (C7443_105264, A0A317N0G8)
  UDP-N-acetyl-alpha-D-muramate + L-alanine + ATP = UDP-N-acetyl-alpha-D-muramoyl-L-alanine + ADP + phosphate + H(+) [RHEA:23372]
Member: UDP-N-acetylmuramoyl-L-alanyl-D-glutamate--2,6-diaminopimelate ligase (EC 6.3.2.13). Genes: murE (C7443_105258, A0A317MVP4)
  UDP-N-acetyl-alpha-D-muramoyl-L-alanyl-D-glutamate + meso-2,6-diaminopimelate + ATP = UDP-N-acetyl-alpha-D-muramoyl-L-alanyl-gamma-D-glutamyl-meso-2,6-diaminopimelate + ADP + phosphate + H(+) [RHEA:23676]
Member: peptidoglycan glycosyltransferase (EC 2.4.99.28). Genes: mrdB (C7443_11817, A0A317MQ39), mtgA (C7443_11455, A0A317MQI8), C7443_11269 (A0A317MQU7), C7443_105121 (A0A317MUP2), ftsW (C7443_105262, A0A317MV79)
  [GlcNAc-(1->4)-Mur2Ac(oyl-L-Ala-gamma-D-Glu-L-Lys-D-Ala-D-Ala)](n)-di-trans,octa-cis-undecaprenyl diphosphate + beta-D-GlcNAc-(1->4)-Mur2Ac(oyl-L-Ala-gamma-D-Glu-L-Lys-D-Ala-D-Ala)-di-trans,octa-cis-undecaprenyl diphosphate = [GlcNAc-(1->4)-Mur2Ac(oyl-L-Ala-gamma-D-Glu-L-Lys-D-Ala-D-Ala)](n+1)-di-trans,octa-cis-undecaprenyl diphosphate + di-trans,octa-cis-undecaprenyl diphosphate + H(+) [RHEA:23708]
Member: UDP-N-acetylmuramoyl-tripeptide--D-alanyl-D-alanine ligase (EC 6.3.2.10). Genes: murF (C7443_105259, A0A317MW12)
  D-alanyl-D-alanine + UDP-N-acetyl-alpha-D-muramoyl-L-alanyl-gamma-D-glutamyl-meso-2,6-diaminopimelate + ATP = UDP-N-acetyl-alpha-D-muramoyl-L-alanyl-gamma-D-glutamyl-meso-2,6-diaminopimeloyl-D-alanyl-D-alanine + ADP + phosphate + H(+) [RHEA:28374]
Member: phospho-N-acetylmuramoyl-pentapeptide-transferase (EC 2.7.8.13). Genes: mraY (C7443_105260, A0A317MUY7)
  UDP-N-acetyl-alpha-D-muramoyl-L-alanyl-gamma-D-glutamyl-meso-2,6-diaminopimeloyl-D-alanyl-D-alanine + di-trans,octa-cis-undecaprenyl phosphate = di-trans,octa-cis-undecaprenyl diphospho-N-acetyl-alpha-D-muramoyl-L-alanyl-D-glutamyl-meso-2,6-diaminopimeloyl-D-alanyl-D-alanine + UMP [RHEA:28386]
Member: undecaprenyldiphospho-muramoylpentapeptide beta-N-acetylglucosaminyltransferase (EC 2.4.1.227). Genes: murG (C7443_105263, A0A317MWI6)
  di-trans,octa-cis-undecaprenyl diphospho-N-acetyl-alpha-D-muramoyl-L-alanyl-D-glutamyl-meso-2,6-diaminopimeloyl-D-alanyl-D-alanine + UDP-N-acetyl-alpha-D-glucosamine = di-trans,octa-cis-undecaprenyl diphospho-[N-acetyl-alpha-D-glucosaminyl-(1->4)]-N-acetyl-alpha-D-muramoyl-L-alanyl-D-glutamyl-meso-2,6-diaminopimeloyl-D-alanyl-D-alanine + UDP + H(+) [RHEA:31227]
Other members. Genes: mrdA (C7443_11818, A0A317MQM5), C7443_11352 (A0A317MRC9), murJ (C7443_11177, A0A317MRG7), C7443_107101 (A0A317MSY6), ftsI (C7443_105257, A0A317MV12), C7443_11814 (A0A317MVC3), C7443_11549 (A0A317MVN3), C7443_10237 (A0A317MYH4), C7443_10666 (A0A317MZ30), C7443_101192 (A0A317MZS7)

Pathway: peptidoglycan biosynthesis (cell wall biogenesis) in Plasticicumulans acidivorans.
